(R)-pantothenate biosynthesis in Staphylococcus simiae CCM 7213 = CCUG 51256

Class: Cofactor biosynthesis. Proteins placed by automatic annotation (unreviewed entries).

Sub-pathway: (R)-pantoate from 3-methyl-2-oxobutanoate
Step 1 of 2: 3-methyl-2-oxobutanoate hydroxymethyltransferase (EC 2.1.2.11). Genes: panB (SS7213T_06006, G5JIB5)
  (6R)-5,10-methylene-5,6,7,8-tetrahydrofolate + 3-methyl-2-oxobutanoate + H2O = 2-dehydropantoate + (6S)-5,6,7,8-tetrahydrofolate [RHEA:11824]
Step 2 of 2: 2-dehydropantoate 2-reductase (EC 1.1.1.169). Genes: SS7213T_06011 (G5JIB6), SS7213T_09904 (G5JKG9)
  (R)-pantoate + NADP(+) = 2-dehydropantoate + NADPH + H(+) [RHEA:16233]

Sub-pathway: beta-alanine from L-aspartate
Step 1 of 1: aspartate 1-decarboxylase (EC 4.1.1.11). Genes: panD (SS7213T_05996, G5JIB3)
  L-aspartate + H(+) = beta-alanine + CO2 [RHEA:19497]

Sub-pathway: (R)-pantothenate from (R)-pantoate and beta-alanine
Step 1 of 1: pantoate--beta-alanine ligase (AMP-forming) (EC 6.3.2.1). Genes: panC (SS7213T_06001, G5JIB4)
  (R)-pantoate + beta-alanine + ATP = (R)-pantothenate + AMP + diphosphate + H(+) [RHEA:10912]
